D-glycero-D-manno-heptose 7-phosphate biosynthesis in Lacibacter cauensis

Class: Carbohydrate biosynthesis. Proteins placed by automatic annotation (unreviewed entries).

Sub-pathway: D-glycero-alpha-D-manno-heptose 7-phosphate and D-glycero-beta-D-manno-heptose 7-phosphate from sedoheptulose 7-phosphate
Step 1 of 1: D-sedoheptulose-7-phosphate isomerase (EC 5.3.1.28). Genes: gmhA (IQ13_0617, A0A562SW08)
  2 D-sedoheptulose 7-phosphate = D-glycero-alpha-D-manno-heptose 7-phosphate + D-glycero-beta-D-manno-heptose 7-phosphate [RHEA:27489]
